# Integrin signaling - Solanum verrucosum
KEGG pathway sver04518
Organism: Solanum verrucosum (Eukaryotes > Plants > Eudicots > Nightshade family)
Derived from the reference map by orthology, which does not show that the pathway is active here.
Only part of this genome's gene assignments is listed here.

[Genes]
  125816839: glycogen synthase kinase 3 beta [K03083; EC 2.7.11.26]
  125816501: serine/threonine-protein kinase mTOR [K07203; EC 2.7.11.1]
